A KEGG organism pathway
Organism: Adlercreutzia equolifaciens (Prokaryotes > Bacteria > Actinomycetota > Adlercreutzia)
Projected from a reference pathway through KEGG orthologs, so not all of it need apply to this organism.

[Reactions]
- Palmitoyl-CoA => trans-Hexadec-2-enoyl-CoA. Palmitoyl-CoA + FAD <=> trans-Hexadec-2-enoyl-CoA + FADH2 (R01279, EC 1.3.8.7). Catalysed by acyl-CoA dehydrogenase: AEQU_0943.
- Tetradecanoyl-CoA => trans-Tetradec-2-enoyl-CoA. Tetradecanoyl-CoA + FAD <=> trans-Tetradec-2-enoyl-CoA + FADH2 (R03990, EC 1.3.8.7). Catalysed by acyl-CoA dehydrogenase: AEQU_0943.
- Lauroyl-CoA => 2-trans-Dodecenoyl-CoA. Lauroyl-CoA + FAD <=> 2-trans-Dodecenoyl-CoA + FADH2 (R03857, EC 1.3.8.7). Catalysed by acyl-CoA dehydrogenase: AEQU_0943.
- Decanoyl-CoA => trans-Dec-2-enoyl-CoA. Decanoyl-CoA + FAD <=> trans-Dec-2-enoyl-CoA + FADH2 (R04754, EC 1.3.8.7). Catalysed by acyl-CoA dehydrogenase: AEQU_0943.
- Octanoyl-CoA => trans-Oct-2-enoyl-CoA. Octanoyl-CoA + FAD <=> trans-Oct-2-enoyl-CoA + FADH2 (R03777, EC 1.3.8.7). Catalysed by acyl-CoA dehydrogenase: AEQU_0943.
- Hexanoyl-CoA => trans-Hex-2-enoyl-CoA. Hexanoyl-CoA + FAD <=> trans-Hex-2-enoyl-CoA + FADH2 (R04751, EC 1.3.8.7). Catalysed by acyl-CoA dehydrogenase: AEQU_0943.
- Butanoyl-CoA => Crotonoyl-CoA. Butanoyl-CoA + FAD <=> FADH2 + Crotonoyl-CoA (R01175, EC 1.3.8.7). Catalysed by acyl-CoA dehydrogenase: AEQU_0943.
- Aldehyde <=> Fatty acid. Aldehyde + NAD+ + H2O <=> Fatty acid + NADH + H+ (R00631, EC 1.2.1.3). Catalysed by aldehyde dehydrogenase (NAD+): AEQU_0088.

The pathway described above: Fatty acid degradation - Adlercreutzia equolifaciens
KEGG pathway aeq00071
Class: Metabolism > Lipid metabolism
